# Amino acid metabolism > biosynthesis > glutamate family > histidine > phosphoribosyl-formimino-AICAR-phosphate isomerase

Organism: Zea mays
Source: MapMan bin assignment (PLAZA 5.0)

Genes assigned to this bin (2):
- LOC100286090 (uncharacterized LOC100286090)
- LOC100284229 (uncharacterized LOC100284229)

Identifier: 4.1.1.2.4
Parent bin: Amino acid metabolism > biosynthesis > glutamate family > histidine
